Bacterial secretion system - Metabacillus endolithicus
KEGG pathway menl03070
Organism: Metabacillus endolithicus (Prokaryotes > Bacteria > Bacilli > Metabacillus)
Derived from the reference map by orthology, which does not show that the pathway is active here.
Class: Environmental Information Processing > Membrane transport

Gram-negative bacteria secrete a wide range of proteins whose functions include biogenesis of organelles, such as pilli and flagella, nutrient acquisition, virulence, and efflux of drugs and other toxins. Six distinct secretion systems have been shown to mediate protein export through the inner and outer membranes of Gram-negative bacteria. These pathways are highly conserved throughout the Gram-negative bacterial species. In Gram-positive bacteria, secreted proteins are commonly translocated across the single membrane by the Sec pathway or the two-arginine (Tat) pathway.

Genes:
- MVE64_06460: prepilin-type N-terminal cleavage/methylation domain-containing protein [K02456]
- secDF (MVE64_06240): protein translocase subunit SecDF [K12257]
- secE (MVE64_14125): preprotein translocase subunit SecE [K03073]
- secG (MVE64_09745): preprotein translocase subunit SecG [K03075]
- secY (MVE64_14300): preprotein translocase subunit SecY [K03076]
- yajC (MVE64_06270): preprotein translocase subunit YajC [K03210]
- spoIIIJ (MVE64_13470): YidC family membrane integrase SpoIIIJ [K03217]
- secA (MVE64_10490): preprotein translocase subunit SecA [K03070; EC 7.4.2.8]
- secA2 (MVE64_10725): accessory Sec system translocase SecA2 [K03070; EC 7.4.2.8]
- MVE64_09040: twin-arginine translocase TatA/TatE family subunit [K03116]
- MVE64_14860: twin-arginine translocase TatA/TatE family subunit [K03116]
- tatA (MVE64_16865): twin-arginine translocase TatA/TatE family subunit [K03116]
- tatC (MVE64_14865): twin-arginine translocase subunit TatC [K03118]
- tatC (MVE64_16860): twin-arginine translocase subunit TatC [K03118]
